Heme O biosynthesis in Affinibrenneria salicis

Class: Porphyrin-containing compound metabolism. Proteins placed by automatic annotation (unreviewed entries).

Sub-pathway: heme O from protoheme
Step 1 of 1: heme o synthase (EC 2.5.1.141). Genes: cyoE (FJU30_12400, A0A5J5G2M6)
  heme b + (2E,6E)-farnesyl diphosphate + H2O = Fe(II)-heme o + diphosphate [RHEA:28070]
